L-tyrosine degradation I

Organism: Solanum pennellii
Source: SpennelliiCyc enzyme list, placed on PMN pathways by enzyme name (computationally predicted pathway/genome database)

Identifier: TYRFUMCAT-PWY
Synonyms: tyrosine fumarate catabolism
Pathway class: L-tyrosine Degradation
Evidence in the reference record: computational

Summary (from the reference record of this pathway):
This pathway of L-tyrosine degradation has been characterized in mammals, some bacteria, and the fungi Aspergillus nidulans and Aspergillus fumigatus [PMID 9734339, 7568087, 15262943, 19028908] and reviewed in [PMID 15581571] and [PMID 11567547]. L-Phenylalanine degradation shares this pathway after its initial hydroxylation to L-tyrosine (see MetaCyc pathway L-phenylalanine degradation I (aerobic)). Aspergillus nidulans also degrades phenylacetate via 2-hydroxyphenylacetate to homogentisate using this pathway [PMID 7673153]. The pathway ends in intermediates of central metabolism, as indicated by the pathway links. Deficiencies of enzymes in this pathway have been associated with several human genetic disorders (as indicated in the comments for the individual enzymes in this pathway). Homogentisate is a central intermediate. In addition to being further catabolized, it can also be a biosynthetic precursor for melanins (in [PMID 8071207]), and is used by higher plants in the biosynthesis of plastoquinone and tocopherols (in [PMID 15157070] and reviewed in [PMID 15581571]) (see MetaCyc pathways plastoquinol-9 biosynthesis I and vitamin E biosynthesis (tocopherols)).

This pathway does not occur in Escherichia coli and Salmonella, which cannot utilize L-tyrosine as a carbon and energy source (McFall, E. and Newman E. G. in [Neidhardt87]). The pathway is also lacking in the yeast Saccharomyces cerevisiae which uses a limited number of carbon sources for growth, but can use most amino acids as sole nitrogen source (in [PMID 15933030]) (see MetaCyc pathways L-phenylalanine degradation II (anaerobic) and L-phenylalanine degradation III).

A variation of this pathway has been reported in some Gram positive bacteria that can degrade L-tyrosine via 2,5-dihydroxyphenylacetate (homoprotocatechuate), rather than homogentisate, to pyruvate and succinate [PMID 931949, 20216]. Another variation has been shown in the gram positive bacterium Nocardia sp. 239 which can degrade L-tyrosine to homogentisate via p-hydroxyphenylpyruvate, p-hydroxyphenylacetaldehyde, and p-hydroxyphenylacetate. D- and L-phenylalanine were similarly degraded by this organism via the corresponding non-hydroxylated compounds [deBoer88a]. There is also evidence that the yeast Yarrowia lipolytica can degrade tyrosine to homogentisate through these intermediates [PMID 11472920]. Among the archaea, however, there is little information regarding aromatic amino acid degradation, even in the well studied hyperthermophile Pyrococcus furiosus (in [PMID 15803651]), although a preliminary pathway has been proposed [PMID 8206994].

Reactions in order:
1. L-tyrosine + 2-oxoglutarate <=> 3-(4-hydroxyphenyl)pyruvate + L-glutamate (EC 2.6.1.1, 2.6.1.57, 2.6.1.5, 2.6.1.27; TYROSINE-AMINOTRANSFERASE-RXN)
   enzyme: tyrosine aminotransferase, encoded by Sopen12g030030, Sopen07g027680, Sopen12g032100, Sopen07g027690, Sopen03g003060, Sopen03g039330, Sopen10g003010, Sopen10g004060, Sopen05g024410
2. 3-(4-hydroxyphenyl)pyruvate + dioxygen => CO2 + homogentisate (EC 1.13.11.27; 4-HYDROXYPHENYLPYRUVATE-DIOXYGENASE-RXN)
   enzyme: 4-hydroxyphenylpyruvate dioxygenase, encoded by Sopen07g023610, Sopen05g024810
3. dioxygen + homogentisate => H+ + 4-maleyl-acetoacetate (EC 1.13.11.5; HOMOGENTISATE-12-DIOXYGENASE-RXN)
   enzyme: homogentisate oxygenase, encoded by Sopen12g005880
4. 4-maleyl-acetoacetate => 4-fumaryl-acetoacetate (EC 5.2.1.2; MALEYLACETOACETATE-ISOMERASE-RXN)
   no enzyme is linked to this step in the database
5. 4-fumaryl-acetoacetate + H2O => fumarate + acetoacetate + H+ (EC 3.7.1.2; FUMARYLACETOACETASE-RXN)
   enzyme: fumarylacetoacetate hydrolase, encoded by Sopen04g006840, Sopen11g006950

Genes (14): Sopen12g030030, Sopen07g027680, Sopen12g032100, Sopen07g027690, Sopen03g003060, Sopen03g039330, Sopen10g003010, Sopen10g004060, Sopen05g024410, Sopen07g023610, Sopen05g024810, Sopen12g005880, Sopen04g006840, Sopen11g006950
